Glyoxylate and dicarboxylate metabolism in Enterococcus saccharolyticus 30 1
Subsystem of AGORA2 Enterococcus saccharolyticus 30 1, a genome-scale metabolic model of Enterococcus saccharolyticus 30 1, version 2.01. It holds 6 reactions and 10 genes.

1. 2-Hydroxy-3-oxoadipate glyoxylate-lyase (carboxylating)
   2-Hydroxy-3-oxoadipate + Carbon dioxide <-> 2-Oxoglutarate + glyoxylate + proton  (cytosol)
   Genes: HMPREF9478_RS07870

2. Formamide hydro-lyase
   Formamide <-> hydrogen cyanide + Water  (cytosol)
   Genes: HMPREF9478_RS05035 or HMPREF9478_RS05030 or HMPREF9478_RS10960

3. Glycoaldehyde:CO2 ligase, EC 4.1.1.40
   Carbon dioxide + glycolaldehyde -> proton + 3-hydroxypyruvate  (cytosol)
   Genes: WP_005470766.1 or HMPREF9478_RS04220 or HMPREF9478_RS04225
   MetaNetX MNXR3013

4. Phosphoglycolate Phosphatase, EC 3.1.3.18
   2-phosphonatoglycolate(3-) + Water -> glycolate + hydrogenphosphate  (cytosol)
   Genes: HMPREF9478_RS06925 or WP_005472574.1
   MetaNetX MNXR4193

5. tartronate semialdehyde reductase irreversible
   2-Hydroxy-3-oxopropanoate + proton + Nicotinamide adenine dinucleotide - reduced -> D-glycerate + Nicotinamide adenine dinucleotide  (cytosol)
   Genes: HMPREF9478_RS06055 or HMPREF9478_RS06055

6. tartronate semialdehyde reductase, NADP, EC 1.1.1.60
   2-Hydroxy-3-oxopropanoate + proton + Nicotinamide adenine dinucleotide phosphate - reduced <-> D-glycerate + Nicotinamide adenine dinucleotide phosphate  (cytosol)
   Genes: HMPREF9478_RS06055 or HMPREF9478_RS06055
   MetaNetX MNXR6034

Genes: HMPREF9478_RS07870, HMPREF9478_RS05035, HMPREF9478_RS05030, HMPREF9478_RS10960, WP_005470766.1, HMPREF9478_RS04220, HMPREF9478_RS04225, HMPREF9478_RS06925, WP_005472574.1, HMPREF9478_RS06055